AMP biosynthesis via salvage pathway in Sulfurimicrobium lacus

Class: Purine metabolism. Proteins placed by automatic annotation (unreviewed entries).

Sub-pathway: AMP from ADP
Step 1 of 1: adenylate kinase (EC 2.7.4.3). Genes: adk (SKTS_11780, A0A6F8VBF0)
  AMP + ATP = 2 ADP [RHEA:12973]
